AGORA2 Lachnospiraceae nov ERR1022480: Nucleotide interconversion
Organism: Lachnospiraceae nov ERR1022480
27 reactions and 25 genes.
Reactions are grouped by the subsystem they have in other AGORA2 strains.

- AMP + ATP ⇌ 2 ADP in the cytoplasm. Adenylate Kinase (EC 2.7.4.3), encoded by ERR1022480.contigs.RAST.CDS.2660. Rhea 12976; KEGG R00127; MetaNetX MNXR95450.
- AMP + triphosphate(5-) ⇌ ADP + Diphosphate in the cytoplasm. adenylate kinase (Inorganic triphosphate) (EC 2.7.4.3), encoded by ERR1022480.contigs.RAST.CDS.2660. MetaNetX MNXR480.
- L-aspartate + GTP + IMP → N6-(1,2-Dicarboxyethyl)-AMP + GDP + 2 H+ + phosphate in the cytoplasm. Adenylosuccinate Synthase (EC 6.3.4.4), encoded by ERR1022480.contigs.RAST.CDS.2584. Rhea 15756; KEGG R01135; MetaNetX MNXR95495.
- H2O + adenosine 3,5-bismonophosphate(4-) → AMP + phosphate in the cytoplasm. 3, 5-Bisphosphate Nucleotidase (EC 3.1.3.7, 3.1.3.97), no gene assigned. Rhea 10043; KEGG R00188; MetaNetX MNXR96321.
- Cytidine + ITP(3-) → CMP + H+ + IDP(3-) in the cytoplasm. ITPcytidine 5-phosphotransferase (EC 2.7.4.14), encoded by ERR1022480.contigs.RAST.CDS.1758 or ERR1022480.contigs.RAST.CDS.2352 or ERR1022480.contigs.RAST.CDS.1505 or ERR1022480.contigs.RAST.CDS.1206 or ERR1022480.contigs.RAST.CDS.1402 or ERR1022480.contigs.RAST.CDS.1529 or ERR1022480.contigs.RAST.CDS.1268 or ERR1022480.contigs.RAST.CDS.1968 or ERR1022480.contigs.RAST.CDS.3033. MetaNetX MNXR73711.
- ATP + CMP ⇌ ADP + CDP in the cytoplasm. Cytidylate Kinase (CMP) (EC 2.7.4.14, 2.7.4.25), encoded by ERR1022480.contigs.RAST.CDS.1402 or ERR1022480.contigs.RAST.CDS.1206 or ERR1022480.contigs.RAST.CDS.1268 or ERR1022480.contigs.RAST.CDS.1529 or ERR1022480.contigs.RAST.CDS.3033 or ERR1022480.contigs.RAST.CDS.1968 or ERR1022480.contigs.RAST.CDS.2352 or ERR1022480.contigs.RAST.CDS.1505 or ERR1022480.contigs.RAST.CDS.1758. Rhea 11603; KEGG R00512; MetaNetX MNXR97047.
- ATP + CDP ⇌ ADP + CTP in the cytoplasm. Nucleoside-Diphosphate Kinase (ATP:CDP) (EC 2.7.4.6), no gene assigned. Rhea 25240; KEGG R00570; MetaNetX MNXR101936.
- CTP + Reduced thioredoxin → dCTP + H2O + Oxidized thioredoxin in the cytoplasm. ribonucleoside-triphosphate reductase (CTP) (EC 1.17.4.2), encoded by ERR1022480.contigs.RAST.CDS.968. KEGG R02022; MetaNetX MNXR104076.
- ATP + dCMP ⇌ ADP + dCDP in the cytoplasm. Cytidylate Kinase (dCMP) (EC 2.7.4.13, 2.7.4.14, 2.7.4.25), encoded by ERR1022480.contigs.RAST.CDS.1206 or ERR1022480.contigs.RAST.CDS.1402 or ERR1022480.contigs.RAST.CDS.1529 or ERR1022480.contigs.RAST.CDS.1268 or ERR1022480.contigs.RAST.CDS.3033 or ERR1022480.contigs.RAST.CDS.1968 or ERR1022480.contigs.RAST.CDS.2352 or ERR1022480.contigs.RAST.CDS.1505 or ERR1022480.contigs.RAST.CDS.1758. Rhea 25097; KEGG R01665; MetaNetX MNXR97053.
- ATP + dGMP ⇌ ADP + dGDP in the cytoplasm. Deoxyguanylate Kinase (dGMP:ATP) (EC 2.7.4.12, 2.7.4.13, 2.7.4.8), encoded by ERR1022480.contigs.RAST.CDS.1380. Rhea 12700; KEGG R02090; MetaNetX MNXR97320.
- H2O + Hypoxanthine + NAD+ → H+ + NADH + Xanthine in the cytoplasm. hypoxanthine dehydrogenase (EC 1.17.1.4), encoded by ERR1022480.contigs.RAST.CDS.2546 or ERR1022480.contigs.RAST.CDS.2368 or ERR1022480.contigs.RAST.CDS.2546. Rhea 24673; KEGG R01768; MetaNetX MNXR100747.
- H2O + IMP + NAD+ → H+ + NADH + Xanthosine 5-phosphate in the cytoplasm. IMP Dehydrogenase (EC 1.1.1.205), encoded by ERR1022480.contigs.RAST.CDS.1430 or ERR1022480.contigs.RAST.CDS.2189. Rhea 11711; KEGG R01130; MetaNetX MNXR100830.
- ATP + L-glutamine + H2O + Xanthosine 5-phosphate → AMP + L-glutamate + GMP + 2 H+ + Diphosphate in the cytoplasm. GMP Synthase (EC 6.3.5.2), encoded by ERR1022480.contigs.RAST.CDS.634. Rhea 11683; KEGG R01231; MetaNetX MNXR100384.
- ATP + GMP ⇌ ADP + GDP in the cytoplasm. Guanylate Kinase (GMP:ATP) (EC 2.7.4.8), encoded by ERR1022480.contigs.RAST.CDS.1380. Rhea 20783; KEGG R00332; MetaNetX MNXR100144.
- dATP + GMP ⇌ dADP + GDP in the cytoplasm. guanylate kinase (GMPdATP) (EC 2.7.4.8), encoded by ERR1022480.contigs.RAST.CDS.1380. MetaNetX MNXR69139.
- ATP + dAMP(2-) ⇌ ADP + dADP in the cytoplasm. ATP:AMP Phosphotransferase Ec:2.7.4.11, encoded by ERR1022480.contigs.RAST.CDS.2660. MetaNetX MNXR68634.
- ATP + GDP ⇌ ADP + GTP in the cytoplasm. Nucleoside-Diphosphate Kinase (ATP:GDP) (EC 2.7.4.6), no gene assigned. Rhea 27689; KEGG R00330; MetaNetX MNXR96119.
- ATP + UDP ⇌ ADP + UTP in the cytoplasm. Nucleoside-Diphosphate Kinase (ATP:UDP) (EC 2.7.4.6), no gene assigned. Rhea 25101; KEGG R00156; MetaNetX MNXR101935.
- ATP + Ammonium + UTP → ADP + CTP + 2 H+ + phosphate in the cytoplasm. CTP Synthase (NH3) (EC 6.3.4.2), encoded by ERR1022480.contigs.RAST.CDS.595. Rhea 16600; KEGG R00571; MetaNetX MNXR96944.
- Reduced thioredoxin + UTP → dUTP + H2O + Oxidized thioredoxin in the cytoplasm. ribonucleoside-triphosphate reductase (UTP) (EC 1.17.4.2), encoded by ERR1022480.contigs.RAST.CDS.968. KEGG R02023; MetaNetX MNXR104079.
- ATP + Reduced thioredoxin → dATP + H2O + Oxidized thioredoxin in the cytoplasm. ribonucleoside-triphosphate reductase (ATP) (EC 1.17.4.2), encoded by ERR1022480.contigs.RAST.CDS.968. KEGG R02014; MetaNetX MNXR104070.
- GTP + Reduced thioredoxin → dGTP + H2O + Oxidized thioredoxin in the cytoplasm. ribonucleoside-triphosphate reductase (GTP) (EC 1.17.4.2), encoded by ERR1022480.contigs.RAST.CDS.968. KEGG R02020; MetaNetX MNXR104073.
- ATP + H+ + sulfate → 5-adenylyl sulfate(2-) + Diphosphate in the cytoplasm. Sulfate Adenylyltransferase (EC 2.7.7.4), encoded by ERR1022480.contigs.RAST.CDS.1760 or ERR1022480.contigs.RAST.CDS.2745 or ERR1022480.contigs.RAST.CDS.2746 or ERR1022480.contigs.RAST.CDS.1761. KEGG R00529; MetaNetX MNXR104240.
- dUMP + 5,10-Methylenetetrahydrofolate → 7,8-Dihydrofolate + dTMP in the cytoplasm. Thymidylate Synthase (EC 2.1.1.45), encoded by ERR1022480.contigs.RAST.CDS.2377. KEGG R02101; MetaNetX MNXR104889.
- ATP + dTMP → ADP + dTDP in the cytoplasm. DTMP Kinase (EC 2.7.4.12, 2.7.4.13, 2.7.4.9), encoded by ERR1022480.contigs.RAST.CDS.1007. Rhea 13520; KEGG R02094; MetaNetX MNXR97804.
- ATP + dTDP ⇌ ADP + dTTP in the cytoplasm. Nucleoside-Diphosphate Kinase (ATP:dTDP) (EC 2.7.4.6), no gene assigned. Rhea 27685; KEGG R02093; MetaNetX MNXR101937.
- ATP + UMP → ADP + UDP in the cytoplasm. uridylate kinase (UMP) (EC 2.7.4.22), no gene assigned.

Genes: ERR1022480.contigs.RAST.CDS.2660, ERR1022480.contigs.RAST.CDS.2584, ERR1022480.contigs.RAST.CDS.595, ERR1022480.contigs.RAST.CDS.1758, ERR1022480.contigs.RAST.CDS.2352, ERR1022480.contigs.RAST.CDS.1505, ERR1022480.contigs.RAST.CDS.1206, ERR1022480.contigs.RAST.CDS.1402, ERR1022480.contigs.RAST.CDS.1529, ERR1022480.contigs.RAST.CDS.1268, ERR1022480.contigs.RAST.CDS.1968, ERR1022480.contigs.RAST.CDS.3033, ERR1022480.contigs.RAST.CDS.1380, ERR1022480.contigs.RAST.CDS.1007, ERR1022480.contigs.RAST.CDS.634, ERR1022480.contigs.RAST.CDS.2546, ERR1022480.contigs.RAST.CDS.2368, ERR1022480.contigs.RAST.CDS.1430, ERR1022480.contigs.RAST.CDS.2189, ERR1022480.contigs.RAST.CDS.968, ERR1022480.contigs.RAST.CDS.1760, ERR1022480.contigs.RAST.CDS.2745, ERR1022480.contigs.RAST.CDS.2746, ERR1022480.contigs.RAST.CDS.1761, ERR1022480.contigs.RAST.CDS.2377